Pathway: Glycolysis / Gluconeogenesis - Crocuta crocuta (spotted hyena)
KEGG pathway ccru00010
Organism: Crocuta crocuta (spotted hyena) (Eukaryotes > Animals > Mammals > Carnivora)
Derived from the reference map by orthology, which does not show that the pathway is active here.
Only part of this genome's gene assignments is listed here.
Class: Metabolism > Carbohydrate metabolism

Glycolysis (Embden-Meyerhof pathway), glucose => pyruvate (module M00001, complete in this genome)
1. alpha-D-Glucose => alpha-D-Glucose 6-phosphate. ATP + alpha-D-Glucose <=> ADP + alpha-D-Glucose 6-phosphate (R01786, EC 2.7.1.1, 2.7.1.2). Catalysed by hexokinase: HK3 (144225957), HK2 (144233386), 144243456, HK1 (144243557); glucokinase: GCK (144232984).
2. alpha-D-Glucose 6-phosphate <=> D-Fructose 6-phosphate (R13199, EC 5.3.1.9). Catalysed by glucose-6-phosphate isomerase: GPI (144223867).
3. D-Fructose 6-phosphate => D-Fructose 1,6-bisphosphate. ATP + D-Fructose 6-phosphate <=> ADP + D-Fructose 1,6-bisphosphate (R00756, EC 2.7.1.11). Catalysed by 6-phosphofructokinase 1: PFKM (144222704), PFKL (144224448), PFKP (144227024).
4. D-Fructose 1,6-bisphosphate <=> Glycerone phosphate + D-Glyceraldehyde 3-phosphate (R01068, EC 4.1.2.13). Catalysed by fructose-bisphosphate aldolase, class I: ALDOC (144219758), ALDOB (144221750), ALDOA (144228556).
5. Glycerone phosphate <=> D-Glyceraldehyde 3-phosphate. D-Glyceraldehyde 3-phosphate <=> Glycerone phosphate (R01015, EC 5.3.1.1). Catalysed by triosephosphate isomerase (TIM): TPI1 (144227476).
6. D-Glyceraldehyde 3-phosphate <=> 3-Phospho-D-glyceroyl phosphate. D-Glyceraldehyde 3-phosphate + Orthophosphate + NAD+ <=> 3-Phospho-D-glyceroyl phosphate + NADH + H+ (R01061, EC 1.2.1.12). Catalysed by glyceraldehyde 3-phosphate dehydrogenase (phosphorylating): GAPDH (144227497); glyceraldehyde-3-phosphate dehydrogenase (phosphorylating), spermatogenic: GAPDHS (144239638).
7. 3-Phospho-D-glyceroyl phosphate <=> 3-Phospho-D-glycerate. ATP + 3-Phospho-D-glycerate <=> ADP + 3-Phospho-D-glyceroyl phosphate (R01512, EC 2.7.2.3). Catalysed by phosphoglycerate kinase: PGK2 (144222366), 144243564.
8. 3-Phospho-D-glycerate <=> 2-Phospho-D-glycerate. 2-Phospho-D-glycerate <=> 3-Phospho-D-glycerate (R01518, EC 5.4.2.11). Catalysed by 2,3-bisphosphoglycerate-dependent phosphoglycerate mutase: PGAM2 (144233021), PGAM1 (144244015); bisphosphoglycerate/phosphoglycerate mutase: BPGM (144237024).
9. 2-Phospho-D-glycerate <=> Phosphoenolpyruvate. 2-Phospho-D-glycerate <=> Phosphoenolpyruvate + H2O (R00658, EC 4.2.1.11). Catalysed by enolase 4: ENO4 (144244274).
10. Phosphoenolpyruvate => Pyruvate. ATP + Pyruvate <=> ADP + Phosphoenolpyruvate (R00200, EC 2.7.1.40). Catalysed by pyruvate kinase: PKM (144216729); pyruvate kinase isozymes R/L: PKLR (144231635).

Gluconeogenesis, oxaloacetate => fructose-6P (module M00003, complete in this genome)
1. Oxaloacetate => Phosphoenolpyruvate. GTP + Oxaloacetate <=> GDP + Phosphoenolpyruvate + CO2 (R00431, EC 4.1.1.32). Catalysed by phosphoenolpyruvate carboxykinase (GTP): PCK2 (144236746), PCK1 (144243243). Alternatively: ITP + Oxaloacetate <=> IDP + Phosphoenolpyruvate + CO2 (R00726, EC 4.1.1.32). Catalysed by phosphoenolpyruvate carboxykinase (GTP): PCK2, PCK1.
2. Phosphoenolpyruvate <=> 2-Phospho-D-glycerate. Reaction R00658 (ENO4), as in step 9 of module M00001.
3. 2-Phospho-D-glycerate <=> 3-Phospho-D-glycerate. Reaction R01518 (PGAM2, PGAM1, BPGM), as in step 8 of module M00001.
4. 3-Phospho-D-glycerate <=> 3-Phospho-D-glyceroyl phosphate. Reaction R01512 (PGK2, 144243564), as in step 7 of module M00001.
5. 3-Phospho-D-glyceroyl phosphate <=> D-Glyceraldehyde 3-phosphate. Reaction R01061 (GAPDH, GAPDHS), as in step 6 of module M00001.
6. D-Glyceraldehyde 3-phosphate <=> Glycerone phosphate. Reaction R01015 (TPI1), as in step 5 of module M00001.
7. Glycerone phosphate + D-Glyceraldehyde 3-phosphate <=> D-Fructose 1,6-bisphosphate. Reaction R01068 (ALDOC, ALDOB, ALDOA), as in step 4 of module M00001.
8. D-Fructose 1,6-bisphosphate => D-Fructose 6-phosphate. D-Fructose 1,6-bisphosphate + H2O <=> D-Fructose 6-phosphate + Orthophosphate (R00762, EC 3.1.3.11). Catalysed by fructose-1,6-bisphosphatase I: FBP1 (144219484), FBP2 (144219488).

Pyruvate oxidation, pyruvate => acetyl-CoA (module M00307, complete in this genome)
1. Pyruvate + Thiamin diphosphate => 2-(alpha-Hydroxyethyl)thiamine diphosphate. Pyruvate + Thiamin diphosphate <=> 2-(alpha-Hydroxyethyl)thiamine diphosphate + CO2 (R00014, EC 1.2.4.1). Catalysed by pyruvate dehydrogenase E1 component subunit alpha: 144219144, PDHA1 (144235767); pyruvate dehydrogenase E1 component subunit beta: PDHB (144241974).
2. 2-(alpha-Hydroxyethyl)thiamine diphosphate + Enzyme N6-(lipoyl)lysine <=> [Dihydrolipoyllysine-residue acetyltransferase] S-acetyldihydrolipoyllysine + Thiamin diphosphate (R03270, EC 1.2.4.1). Catalysed by pyruvate dehydrogenase E1 component subunit alpha: 144219144, PDHA1; pyruvate dehydrogenase E1 component subunit beta: PDHB.
3. [Dihydrolipoyllysine-residue acetyltransferase] S-acetyldihydrolipoyllysine <=> Acetyl-CoA + Enzyme N6-(dihydrolipoyl)lysine. Acetyl-CoA + Enzyme N6-(dihydrolipoyl)lysine <=> CoA + [Dihydrolipoyllysine-residue acetyltransferase] S-acetyldihydrolipoyllysine (R02569, EC 2.3.1.12). Catalysed by pyruvate dehydrogenase E2 component (dihydrolipoyllysine-residue acetyltransferase): DLAT (144245137).
- Alternative to steps 1-3: Pyruvate => Acetyl-CoA. Pyruvate + CoA + NAD+ <=> Acetyl-CoA + CO2 + NADH + H+ (R00209, EC 1.2.1.104). Catalysed by pyruvate dehydrogenase E1 component subunit alpha: 144219144, PDHA1; pyruvate dehydrogenase E1 component subunit beta: PDHB; dihydrolipoyl dehydrogenase: DLD (144226795); pyruvate dehydrogenase E2 component (dihydrolipoyllysine-residue acetyltransferase): DLAT.
4. Enzyme N6-(dihydrolipoyl)lysine <=> Enzyme N6-(lipoyl)lysine. Enzyme N6-(dihydrolipoyl)lysine + NAD+ <=> Enzyme N6-(lipoyl)lysine + NADH + H+ (R07618, EC 1.8.1.4). Catalysed by dihydrolipoyl dehydrogenase: DLD.

Further reactions
- alpha-D-Glucose <=> beta-D-Glucose (R01602, EC 5.1.3.3). Catalysed by aldose 1-epimerase: GALM (144231706).
- beta-D-Glucose => beta-D-Glucose 6-phosphate. ATP + beta-D-Glucose <=> ADP + beta-D-Glucose 6-phosphate (R01600, EC 2.7.1.1, 2.7.1.2). Catalysed by hexokinase: HK3, HK2, 144243456, HK1; glucokinase: GCK.
- alpha-D-Glucose 6-phosphate => alpha-D-Glucose. alpha-D-Glucose 6-phosphate + H2O <=> alpha-D-Glucose + Orthophosphate (R01788, EC 3.1.3.9). Catalysed by glucose-6-phosphatase: G6PC3 (144217926), G6PC2 (144220760), G6PC1 (144244086).
- alpha-D-Glucose 6-phosphate <=> beta-D-Glucose 6-phosphate (R02739, EC 5.3.1.9). Catalysed by glucose-6-phosphate isomerase: GPI.
- alpha-D-Glucose 6-phosphate <=> beta-D-Fructose 6-phosphate (R02740, EC 5.3.1.9). Catalysed by glucose-6-phosphate isomerase: GPI.
- 3-Phospho-D-glyceroyl phosphate <=> 2,3-Bisphospho-D-glycerate (R01662, EC 5.4.2.4). Catalysed by bisphosphoglycerate/phosphoglycerate mutase: BPGM.
- 2,3-Bisphospho-D-glycerate <=> 3-Phospho-D-glycerate. 2,3-Bisphospho-D-glycerate + Protein histidine <=> 3-Phospho-D-glycerate + Protein N(tau)-phospho-L-histidine (R01516, EC 5.4.2.11). Catalysed by bisphosphoglycerate/phosphoglycerate mutase: BPGM.
- 2,3-Bisphospho-D-glycerate => 2-Phospho-D-glycerate. 2,3-Bisphospho-D-glycerate + H2O <=> 2-Phospho-D-glycerate + Orthophosphate (R09532, EC 3.1.3.80). Catalysed by multiple inositol-polyphosphate phosphatase / 2,3-bisphosphoglycerate 3-phosphatase: MINPP1 (144224314).
- Acetate => Acetyl-CoA. ATP + Acetate + CoA <=> AMP + Diphosphate + Acetyl-CoA (R00235, EC 6.2.1.1). Catalysed by acetyl-CoA synthetase: ACSS1 (144228325), ACSS2 (144235714).
- Acetaldehyde <=> Acetate. Acetaldehyde + NAD+ + H2O <=> Acetate + NADH + H+ (R00710, EC 1.2.1.3). Catalysed by aldehyde dehydrogenase (NAD+): ALDH3A2 (144217071), ALDH16A1 (144217542), ALDH2 (144218089), ALDH1B1 (144224987); aldehyde dehydrogenase family 9 member A1: ALDH9A1 (144228231); aldehyde dehydrogenase family 7 member A1: ALDH7A1 (144235162).
- Acetaldehyde <=> Acetate. Acetaldehyde + NADP+ + H2O <=> Acetate + NADPH + H+ (R00711, EC 1.2.1.5). Catalysed by aldehyde dehydrogenase (NAD(P)+): 144217163.
- Ethanol <=> Acetaldehyde. Ethanol + NADP+ <=> Acetaldehyde + NADPH + H+ (R00746, EC 1.1.1.2). Catalysed by alcohol dehydrogenase (NADP+): AKR1A1 (144221570).
- Ethanol <=> Acetaldehyde. Ethanol + NAD+ <=> Acetaldehyde + NADH + H+ (R00754, EC 1.1.1.1). Catalysed by S-(hydroxymethyl)glutathione dehydrogenase / alcohol dehydrogenase: ADH5 (144230130); alcohol dehydrogenase 4: 144230114.
- D-Glucose 1-phosphate <=> alpha-D-Glucose 6-phosphate (R00959, EC 5.4.2.2). Catalysed by phosphoglucomutase: PGM1 (144233293); phosphoglucomutase / phosphopentomutase: PGM2 (144227329).

Modules complete in this genome
- Glycolysis, core module involving three-carbon compounds (M00002)
- Gluconeogenesis, oxaloacetate => fructose-6P (M00003)
- Glycolysis (Embden-Meyerhof pathway), glucose => pyruvate (M00001)
- Pyruvate oxidation, pyruvate => acetyl-CoA (M00307)
